23S rRNA modification in Sulfurifustis variabilis skN76

Genome GCF_002355415.1 (Gammaproteobacteria); 8 of 12 orthologous groups present.

- RlmE, 23S rRNA U2552 (ribose-2'-O)-methylase RlmE/FtsJ (COG0293; EC 2.1.1.166): SVA_RS11925 (WP_096461434.1, 206 aa)
  uridine(2552) in 23S rRNA + S-adenosyl-L-methionine = 2'-O-methyluridine(2552) in 23S rRNA + S-adenosyl-L-homocysteine + H(+)
- RlmH, 23S rRNA pseudoU1915 N3-methylase RlmH (COG1576; EC 2.1.1.177): SVA_RS02960 (WP_096458583.1, 155 aa)
  pseudouridine(1915) in 23S rRNA + S-adenosyl-L-methionine = N(3)-methylpseudouridine(1915) in 23S rRNA + S-adenosyl-L-homocysteine + H(+)
- RlmJ, 23S rRNA A2030 N6-methylase RlmJ (COG2961; EC 2.1.1.266): SVA_RS01855 (WP_169923924.1, 279 aa)
  adenosine(2030) in 23S rRNA + S-adenosyl-L-methionine = N(6)-methyladenosine(2030) in 23S rRNA + S-adenosyl-L-homocysteine + H(+)
- RlmK, 23S rRNA G2069 N7-methylase RlmK or C1962 C5-methylase RlmI (COG1092; EC 2.1.1.264): SVA_RS04915 (WP_096459648.1, 716 aa), SVA_RS13490 (WP_096461713.1, 397 aa)
  guanosine(2069) in 23S rRNA + S-adenosyl-L-methionine = N(2)-methylguanosine(2069) in 23S rRNA + S-adenosyl-L-homocysteine + H(+)
- RlmL, 23S rRNA G2445 N2-methylase RlmL (COG0116; EC 2.1.1.173): SVA_RS04915 (WP_096459648.1, 716 aa)
  guanosine(2445) in 23S rRNA + S-adenosyl-L-methionine = N(2)-methylguanosine(2445) in 23S rRNA + S-adenosyl-L-homocysteine + H(+)
- RlmN, 23S rRNA A2503 and tRNA A37 adenine C2-methylase RlmN (COG0820; EC 2.1.1.192): SVA_RS07725 (WP_231971861.1, 367 aa)
  (1) adenosine(2503) in 23S rRNA + 2 reduced [2Fe-2S]-[ferredoxin] + 2 S-adenosyl-L-methionine = 2-methyladenosine(2503) in 23S rRNA + 5'-deoxyadenosine + L-methionine + 2 oxidized [2Fe-2S]-[ferredoxin] + S-adenosyl-L-homocysteine. (2) adenosine(37) in tRNA + 2 reduced [2Fe-2S]-[ferredoxin] + 2 S-adenosyl-L-methionine = 2-methyladenosine(37) in tRNA + 5'-deoxyadenosine + L-methionine + 2 oxidized [2Fe-2S]-[ferredoxin] + S-adenosyl-L-homocysteine
- RlhA, 23S rRNA C2501 and tRNA U34 5'-hydroxylation protein RlhA/YrrN/YrrO (COG0826): SVA_RS01765 (WP_096457937.1, 331 aa), SVA_RS01770 (WP_096457940.1, 296 aa)
- RluA, 23S rRNA- or tRNA-specific pseudouridine synthase RluA (COG0564; EC 5.4.99.28;EC 5.4.99.29): SVA_RS09240 (WP_096460951.1, 315 aa), SVA_RS10985 (WP_096461262.1, 321 aa), SVA_RS12590 (WP_096461555.1, 294 aa)
  uridine(32) in tRNA = pseudouridine(32) in tRNA; uridine(746) in 23S rRNA = pseudouridine(746) in 23S rRNA
Not found in this genome: RlmF (COG3129), RlmM (COG2933), MrnC (COG1939), YhaM (COG3481)
